Protoporphyrin-IX biosynthesis in Chelonia mydas

Class: Porphyrin-containing compound metabolism. Proteins placed by automatic annotation (unreviewed entries).

Sub-pathway: 5-aminolevulinate from glycine
Step 1 of 1: 5-aminolevulinate synthase (EC 2.3.1.37). Genes: UY3_08990 (M7B7I9)
  succinyl-CoA + glycine + H(+) = 5-aminolevulinate + CO2 + CoA [RHEA:12921]

Sub-pathway: coproporphyrinogen-III from 5-aminolevulinate
Step 1 of 4: porphobilinogen synthase (EC 4.2.1.24). Genes: UY3_11465 (M7BH48)
  2 5-aminolevulinate = porphobilinogen + 2 H2O + H(+) [RHEA:24064]

Sub-pathway: protoporphyrinogen-IX from coproporphyrinogen-III (O2 route)
Step 1 of 1: coproporphyrinogen oxidase (EC 1.3.3.3). Genes: UY3_08751 (M7BEU4)
  coproporphyrinogen III + O2 + 2 H(+) = protoporphyrinogen IX + 2 CO2 + 2 H2O [RHEA:18257]

Sub-pathway: protoporphyrin-IX from protoporphyrinogen-IX
Step 1 of 1: protoporphyrinogen oxidase (EC 1.3.3.4). Genes: UY3_16729 (M7ATE1)
  protoporphyrinogen IX + 3 O2 = protoporphyrin IX + 3 H2O2 [RHEA:25576]

Not placed at a step:
Other members. Genes: UY3_00579 (M7CLX8)
